DTTP biosynthesis in Agromyces atrinae

Class: Pyrimidine metabolism. Proteins placed by automatic annotation (unreviewed entries).

Member: thymidylate synthase (EC 2.1.1.45). Genes: thyA (ESP50_04305, A0A4Q2M4Y1)
  dUMP + (6R)-5,10-methylene-5,6,7,8-tetrahydrofolate = 7,8-dihydrofolate + dTMP [RHEA:12104]
